ITGB4: predicted functional interactions
Reactome functional interaction network. Organism: Homo sapiens.

ITGB4 has a predicted functional interaction (classifier score) with ILK (0.92), ITGB3 (0.91), ITGB6 (0.92), ITGB7 (0.90), ITGB8 (0.92), SDC1 (0.94).